Organism: Methanothrix soehngenii GP6, genome GCF_000204415.1 (Euryarchaeota); 4 of 10 orthologous groups of one pathway present.

- PorA, Pyruvate:ferredoxin oxidoreductase or related 2-oxoacid:ferredoxin oxidoreductase, alpha subunit (COG0674; EC 1.2.7.1): MCON_RS03355 (WP_013718635.1, 347 aa), MCON_RS06275 (WP_013719171.1, 405 aa), MCON_RS11290 (WP_013720094.1, 556 aa)
- PorB, Pyruvate:ferredoxin oxidoreductase or related 2-oxoacid:ferredoxin oxidoreductase, beta subunit (COG1013; EC 1.2.7.1): MCON_RS03350 (WP_013718634.1, 481 aa), MCON_RS06280 (WP_013719172.1, 291 aa), MCON_RS11295 (WP_013720095.1, 283 aa)
- PorG, Pyruvate:ferredoxin oxidoreductase or related 2-oxoacid:ferredoxin oxidoreductase, gamma subunit (COG1014; EC 1.2.7.1): MCON_RS03350 (WP_013718634.1, 481 aa), MCON_RS04790 (WP_013718889.1, 220 aa), MCON_RS05760 (WP_013719078.1, 195 aa), MCON_RS06265 (WP_013719169.1, 178 aa), MCON_RS11290 (WP_013720094.1, 556 aa)
- PorD, Pyruvate:ferredoxin oxidoreductase or related 2-oxoacid:ferredoxin oxidoreductase, delta subunit (COG1144; EC 1.2.7.1): MCON_RS01020 (WP_269798886.1, 364 aa), MCON_RS06270 (WP_013719170.1, 85 aa)
Not found in this genome: AcoB (COG0022), AceF (COG0508), AcoA (COG1071), PflD (COG1882), AceE (COG2609), PDC1 (COG3961)

Pathway or system: Pyruvate oxidation.
